# Citrate cycle (TCA cycle) - Gavialis gangeticus (Gharial)
KEGG pathway ggn00020
Organism: Gavialis gangeticus (Gharial) (Eukaryotes > Animals > Reptiles > Crocodylia)
The steps and any description are KEGG's general ones. This genome's genes are matched to them by orthology.
Class: Metabolism > Carbohydrate metabolism

[Citrate cycle, first carbon oxidation, oxaloacetate => 2-oxoglutarate (module M00010, complete in this genome)]
Step 1: Oxaloacetate + Acetyl-CoA <=> Citrate. Citrate + CoA <=> Acetyl-CoA + H2O + Oxaloacetate (R00351, EC 2.3.3.1). Catalysed by citrate synthase: CS (109295494).
Step 2: Citrate <=> Isocitrate. Citrate <=> cis-Aconitate + H2O (R01325, EC 4.2.1.3). Catalysed by aconitate hydratase: ACO2 (109295943), ACO1 (109297327). Then: Isocitrate <=> cis-Aconitate + H2O (R01900, EC 4.2.1.3). Catalysed by aconitate hydratase: ACO2, ACO1. Alternatively: Citrate <=> Isocitrate (R01324, EC 4.2.1.3). Catalysed by aconitate hydratase: ACO2, ACO1.
Step 3: Isocitrate => 2-Oxoglutarate. Isocitrate + NADP+ <=> Oxalosuccinate + NADPH + H+ (R01899, EC 1.1.1.42). Catalysed by isocitrate dehydrogenase: IDH1 (109301999). Then: Oxalosuccinate <=> 2-Oxoglutarate + CO2 (R00268, EC 1.1.1.42). Catalysed by isocitrate dehydrogenase: IDH1. Alternatively: Isocitrate + NADP+ <=> 2-Oxoglutarate + CO2 + NADPH + H+ (R00267, EC 1.1.1.42). Catalysed by isocitrate dehydrogenase: IDH1. Alternatively: Isocitrate + NAD+ <=> 2-Oxoglutarate + CO2 + NADH + H+ (R00709, EC 1.1.1.41). Catalysed by isocitrate dehydrogenase (NAD+): IDH3A (109288329), IDH3B (109304952).

[Pyruvate oxidation, pyruvate => acetyl-CoA (module M00307, complete in this genome)]
Step 1: Pyruvate + Thiamin diphosphate => 2-(alpha-Hydroxyethyl)thiamine diphosphate. Pyruvate + Thiamin diphosphate <=> 2-(alpha-Hydroxyethyl)thiamine diphosphate + CO2 (R00014, EC 1.2.4.1). Catalysed by pyruvate dehydrogenase E1 component subunit alpha: PDHA1 (109302808); pyruvate dehydrogenase E1 component subunit beta: PDHB (109289015).
Step 2: 2-(alpha-Hydroxyethyl)thiamine diphosphate + Enzyme N6-(lipoyl)lysine <=> [Dihydrolipoyllysine-residue acetyltransferase] S-acetyldihydrolipoyllysine + Thiamin diphosphate (R03270, EC 1.2.4.1). Catalysed by pyruvate dehydrogenase E1 component subunit alpha: PDHA1; pyruvate dehydrogenase E1 component subunit beta: PDHB.
Step 3: [Dihydrolipoyllysine-residue acetyltransferase] S-acetyldihydrolipoyllysine <=> Acetyl-CoA + Enzyme N6-(dihydrolipoyl)lysine. Acetyl-CoA + Enzyme N6-(dihydrolipoyl)lysine <=> CoA + [Dihydrolipoyllysine-residue acetyltransferase] S-acetyldihydrolipoyllysine (R02569, EC 2.3.1.12). Catalysed by pyruvate dehydrogenase E2 component (dihydrolipoyllysine-residue acetyltransferase): DLAT (109292924).
Alternative to steps 1-3: Pyruvate => Acetyl-CoA. Pyruvate + CoA + NAD+ <=> Acetyl-CoA + CO2 + NADH + H+ (R00209, EC 1.2.1.104). Catalysed by pyruvate dehydrogenase E1 component subunit alpha: PDHA1; pyruvate dehydrogenase E1 component subunit beta: PDHB; dihydrolipoyl dehydrogenase: DLD (109292126); pyruvate dehydrogenase E2 component (dihydrolipoyllysine-residue acetyltransferase): DLAT.
Step 4: Enzyme N6-(dihydrolipoyl)lysine <=> Enzyme N6-(lipoyl)lysine. Enzyme N6-(dihydrolipoyl)lysine + NAD+ <=> Enzyme N6-(lipoyl)lysine + NADH + H+ (R07618, EC 1.8.1.4). Catalysed by dihydrolipoyl dehydrogenase: DLD.

[Citrate cycle (TCA cycle, Krebs cycle) (module M00009, partly present)]
Step 1: Acetyl-CoA + Oxaloacetate <=> Citrate. Reaction R00351 (CS), as in step 1 of module M00010.
Step 2: Citrate <=> Isocitrate. Reaction R01325 (ACO2, ACO1), as in step 2 of module M00010. Then: Reaction R01900 (ACO2, ACO1), as in step 2 of module M00010. Alternatively: Reaction R01324 (ACO2, ACO1), as in step 2 of module M00010.
Step 3: Isocitrate => 2-Oxoglutarate. Reaction R01899 (IDH1), as in step 3 of module M00010. Then: Reaction R00268 (IDH1), as in step 3 of module M00010. Alternatively: Reaction R00267 (IDH1), as in step 3 of module M00010. Alternatively: Reaction R00709 (IDH3A, IDH3B), as in step 3 of module M00010.
Step 4: 2-Oxoglutarate + Enzyme N6-(lipoyl)lysine => [Dihydrolipoyllysine-residue succinyltransferase] S-succinyldihydrolipoyllysine. 2-Oxoglutarate + Thiamin diphosphate <=> 3-Carboxy-1-hydroxypropyl-ThPP + CO2 (R00621, EC 1.2.4.2). Catalysed by 2-oxoglutarate dehydrogenase E1 component: OGDHL (109287313), OGDH (109288413). Then: 3-Carboxy-1-hydroxypropyl-ThPP + Enzyme N6-(lipoyl)lysine <=> [Dihydrolipoyllysine-residue succinyltransferase] S-succinyldihydrolipoyllysine + Thiamin diphosphate (R03316, EC 1.2.4.2). Catalysed by 2-oxoglutarate dehydrogenase E1 component: OGDHL, OGDH. Alternatively: 2-Oxoglutarate + Enzyme N6-(lipoyl)lysine <=> [Dihydrolipoyllysine-residue succinyltransferase] S-succinyldihydrolipoyllysine + CO2 (R01700, EC 1.2.4.2). Catalysed by 2-oxoglutarate dehydrogenase E1 component: OGDHL, OGDH.
Step 5: [Dihydrolipoyllysine-residue succinyltransferase] S-succinyldihydrolipoyllysine <=> Succinyl-CoA + Enzyme N6-(dihydrolipoyl)lysine. Succinyl-CoA + Enzyme N6-(dihydrolipoyl)lysine <=> CoA + [Dihydrolipoyllysine-residue succinyltransferase] S-succinyldihydrolipoyllysine (R02570, EC 2.3.1.61). Catalysed by 2-oxoglutarate dehydrogenase E2 component (dihydrolipoamide succinyltransferase): DLST (109298619).
Step 6: Enzyme N6-(dihydrolipoyl)lysine <=> Enzyme N6-(lipoyl)lysine. Reaction R07618 (DLD), as in step 4 of module M00307.
Step 7: Succinyl-CoA <=> Succinate. GTP + Succinate + CoA <=> GDP + Orthophosphate + Succinyl-CoA (R00432, EC 6.2.1.4). Catalysed by succinyl-CoA synthetase alpha subunit: SUCLG1 (109303960); succinyl-CoA synthetase beta subunit: SUCLG2 (109288990), SUCLA2 (109303062). Alternatively: ITP + Succinate + CoA <=> IDP + Orthophosphate + Succinyl-CoA (R00727, EC 6.2.1.4). Catalysed by succinyl-CoA synthetase alpha subunit: SUCLG1; succinyl-CoA synthetase beta subunit: SUCLG2, SUCLA2.
Step 8: Succinate <=> Fumarate. Quinone + Succinate <=> Hydroquinone + Fumarate (R02164, EC 1.3.5.1). Catalysed by succinate dehydrogenase (ubiquinone) flavoprotein subunit: SDHA (109291667); succinate dehydrogenase (ubiquinone) iron-sulfur subunit: SDHB (109293830); succinate dehydrogenase (ubiquinone) membrane anchor subunit: SDHD (109292941).
Step 9: Fumarate <=> (S)-Malate. (S)-Malate <=> Fumarate + H2O (R01082, EC 4.2.1.2). Catalysed by fumarate hydratase, class II: FH (109291962).
Step 10: (S)-Malate <=> Oxaloacetate. (S)-Malate + NAD+ <=> Oxaloacetate + NADH + H+ (R00342, EC 1.1.1.37). Catalysed by malate dehydrogenase: MDH1 (109296952); malate dehydrogenase: MDH2 (109293425).

[Further reactions]
Acetyl-CoA + Oxaloacetate <=> Citrate. ATP + Citrate + CoA <=> ADP + Orthophosphate + Acetyl-CoA + Oxaloacetate (R00352, EC 2.3.3.8). Catalysed by ATP citrate (pro-S)-lyase: ACLY (109289957).
Oxaloacetate => Phosphoenolpyruvate. GTP + Oxaloacetate <=> GDP + Phosphoenolpyruvate + CO2 (R00431, EC 4.1.1.32). Catalysed by phosphoenolpyruvate carboxykinase (GTP): PCK1 (109292647).
Oxaloacetate => Phosphoenolpyruvate. ITP + Oxaloacetate <=> IDP + Phosphoenolpyruvate + CO2 (R00726, EC 4.1.1.32). Catalysed by phosphoenolpyruvate carboxykinase (GTP): PCK1.

[Other genes on the map]
PDHX (109298961): pyruvate dehydrogenase protein X component, mitochondrial [K13997]

[Modules complete in this genome]
Citrate cycle, first carbon oxidation, oxaloacetate => 2-oxoglutarate (M00010)
Gluconeogenesis, oxaloacetate => fructose-6P (M00003)
Pyruvate oxidation, pyruvate => acetyl-CoA (M00307)
